Multi-process regulation > calcium-dependent signalling > SnRK2-interacting calcium sensor activities > SCSsister-clade calcium sensor
Tripterygium wilfordii, MapMan bin assignment (PLAZA 5.0)

Identifier: 27.7.3.2
Parent bin: Multi-process regulation > calcium-dependent signalling > SnRK2-interacting calcium sensor activities

Genes assigned to this bin (1):
- TWI56G0757
